Homologous recombination - Sideroxydans sp. CL21
KEGG pathway side03440
Organism: Sideroxydans sp. CL21 (Prokaryotes > Bacteria > Pseudomonadota > Betaproteobacteria)
The steps and any description are KEGG's general ones. This genome's genes are matched to them by orthology.
Class: Genetic Information Processing > Replication and repair

Homologous recombination (HR) is essential for the accurate repair of DNA double-strand breaks (DSBs), potentially lethal lesions. HR takes place in the late S-G2 phase of the cell cycle and involves the generation of a single-stranded region of DNA, followed by strand invasion, formation of a Holliday junction, DNA synthesis using the intact strand as a template, branch migration and resolution. It is investigated that RecA/Rad51 family proteins play a central role. The breast cancer susceptibility protein Brca2 and the RecQ helicase BLM (Bloom syndrome mutated) are tumor suppressors that maintain genome integrity, at least in part, through HR.

Genes
* source:FIG (SIDCL21_2791): ID:fig|6666666.470149.peg.2791 [K03111]
* source:FIG (SIDCL21_3136): ID:fig|6666666.470149.peg.3136 [K03551; EC 5.6.2.4]
* source:FIG (SIDCL21_3139): ID:fig|6666666.470149.peg.3139 [K01159; EC 3.1.21.10]
* source:FIG (SIDCL21_3776): ID:fig|6666666.470149.peg.3776 [K02338; EC 2.7.7.7]
* source:FIG (SIDCL21_2188): ID:fig|6666666.470149.peg.2188 [K02343; EC 2.7.7.7]
* source:FIG (SIDCL21_1804): ID:fig|6666666.470149.peg.1804 [K02341; EC 2.7.7.7]
* source:FIG (SIDCL21_1864): ID:fig|6666666.470149.peg.1864 [K02342; EC 2.7.7.7]
* source:FIG (SIDCL21_0851): ID:fig|6666666.470149.peg.851 [K02339; EC 2.7.7.7]
* source:FIG (SIDCL21_1892): ID:fig|6666666.470149.peg.1892 [K02686]
